One subsystem of EMBL GEMs Lihuaxuella thermophila DSM 46701, a genome-scale metabolic model of Lihuaxuella thermophila DSM 46701: 15 reactions and 3 genes.
The model file names no subsystems; reactions are grouped by the subsystem or pathway that their identifiers have in BiGG, VMH, KEGG or MetaCyc, so a group may be only a fragment of its pathway.

1. Ketogluconate transport via diffusion  extracellular to periplasm
   2-Dehydro-D-gluconate [extracellular space] <=> 2-Dehydro-D-gluconate [periplasm]

2. 3-methylbutanoic acid transport via diffusion (extracellular to periplasm)
   3-Methylbutanoic acid [extracellular space] <=> 3-Methylbutanoic acid [periplasm]
   Genes: WP_089971289.1 or WP_089972390.1

3. 4-hydroxybenzaldehyde transport via diffusion (extracellular to periplasm)
   4-Hydroxybenzaldehyde [extracellular space] <=> 4-Hydroxybenzaldehyde [periplasm]
   Genes: WP_089971289.1 or WP_089972390.1

4. 4-Hydroxybenzoate transport (extracellular)
   4-Hydroxybenzoate [extracellular space] <=> 4-Hydroxybenzoate [periplasm]
   Genes: WP_089971289.1 or WP_089972390.1

5. Arsenate transporter (extracellular to periplasm)
   Arsenate [extracellular space] <=> Arsenate [periplasm]
   Genes: WP_089971289.1 or WP_089972390.1

6. Benzaldehyde transport via diffusion (Extra-organism to periplasm)
   Benzaldehyde [periplasm] <=> Benzaldehyde [extracellular space]
   Genes: WP_089971289.1 or WP_089972390.1

7. Cromate transport via diffusion (extracellular to periplasm)
   Chromate [extracellular space] <=> Chromate [periplasm]
   Genes: WP_089971289.1 or WP_089972390.1

8. Deoxyadenosine transport via diffusion (extracellular to periplasm)
   Deoxyadenosine [extracellular space] <=> Deoxyadenosine [periplasm]

9. Fe-enterobactin transport via ton system (extracellular)
   Fe-enterobactin [extracellular space] + H+ [periplasm] => H+ [cytosol] + Fe-enterobactin [periplasm]

10. Guanine transport via diffusion (extracellular to periplasm)
   Guanine [extracellular space] <=> Guanine [periplasm]
   Genes: WP_089971289.1 or WP_089972390.1

11. 4-hydroxyphenylacetate transport via diffusion (extracellular to periplasm)
   4-Hydroxyphenylacetate [extracellular space] <=> 4-Hydroxyphenylacetate [periplasm]
   Genes: WP_089964566.1

12. Inosine transport via diffusion (extracellular to periplasm)
   Inosine [extracellular space] <=> Inosine [periplasm]

13. Oxalate:Formate antiporter (extracellular to periplasm)
   Oxalate [extracellular space] <=> Oxalate [periplasm]
   Genes: WP_089971289.1 or WP_089972390.1

14. Protoheme transport irreversible out via diffusion (periplasm to extracellular)
   Protoheme [periplasm] => Protoheme [extracellular space]

15. Toluene  outer membrane porin transport
   Toluene [extracellular space] <=> Toluene [periplasm]
   Genes: WP_089971289.1 or WP_089972390.1

Subsystem: Transport, Outer Membrane